A KEGG organism pathway
Organism: Terriglobus albidus (Prokaryotes > Bacteria > Acidobacteriota > Terriglobus)
The steps and any description are KEGG's general ones. This genome's genes are matched to them by orthology.

[Reaction sequence 1]
(1) L-Serine <=> O-Acetyl-L-serine. L-Serine + Acetyl-CoA <=> O-Acetyl-L-serine + CoA (R00586, EC 2.3.1.30). Catalysed by serine O-acetyltransferase: FTW19_11705.
(2) O-Acetyl-L-serine + Hydrogen sulfide => L-Cysteine. O-Acetyl-L-serine + Hydrogen sulfide <=> L-Cysteine + Acetate (R00897, EC 2.5.1.47). Catalysed by cysteine synthase: FTW19_02790.

[Reaction sequence 2 (genes listed for only part of it)]
(1) L-Aspartate => 4-Phospho-L-aspartate. ATP + L-Aspartate <=> ADP + 4-Phospho-L-aspartate (R00480, EC 2.7.2.4). Catalysed by aspartate kinase: lysC (FTW19_06230).
(2) 4-Phospho-L-aspartate => L-Aspartate 4-semialdehyde. L-Aspartate 4-semialdehyde + Orthophosphate + NADP+ <=> 4-Phospho-L-aspartate + NADPH + H+ (R02291, EC 1.2.1.11). Catalysed by aspartate-semialdehyde dehydrogenase: asd (FTW19_06235), FTW19_09270.
(3) L-Aspartate 4-semialdehyde <=> L-Homoserine. L-Homoserine + NAD+ <=> L-Aspartate 4-semialdehyde + NADH + H+ (R01773, EC 1.1.1.3). Catalysed by homoserine dehydrogenase: FTW19_00690. Alternatively: L-Homoserine + NADP+ <=> L-Aspartate 4-semialdehyde + NADPH + H+ (R01775, EC 1.1.1.3). Catalysed by homoserine dehydrogenase: FTW19_00690.
(4) L-Homoserine <=> O-Succinyl-L-homoserine. Succinyl-CoA + L-Homoserine <=> CoA + O-Succinyl-L-homoserine (R01777, EC 2.3.1.46). Catalysed by homoserine O-acetyltransferase/O-succinyltransferase: FTW19_22765.
(5) O-Succinyl-L-homoserine => L-Cystathionine. Reaction R03260. No gene is listed for this step.
(6) From the product of step 3: L-Homoserine => O-Phospho-L-homoserine. ATP + L-Homoserine <=> ADP + O-Phospho-L-homoserine (R01771, EC 2.7.1.39). Catalysed by homoserine kinase: FTW19_16480.
(7) O-Phospho-L-homoserine => L-Cystathionine. Reaction R13363. No gene is listed for this step.
(8) L-Cystathionine => L-Homocysteine. L-Cystathionine + H2O <=> L-Homocysteine + Ammonia + Pyruvate (R01286, EC 4.4.1.13). Catalysed by cysteine-S-conjugate beta-lyase: FTW19_00820.
(9) L-Homocysteine => L-Methionine. 5-Methyltetrahydrofolate + L-Homocysteine <=> Tetrahydrofolate + L-Methionine (R00946, EC 2.1.1.13). Catalysed by 5-methyltetrahydrofolate--homocysteine methyltransferase: FTW19_23145, metH (FTW19_23150); methionine synthase / methylenetetrahydrofolate reductase (NADH): FTW19_24320. Alternatively: 5-Methyltetrahydropteroyltri-L-glutamate + L-Homocysteine <=> Tetrahydropteroyltri-L-glutamate + L-Methionine (R04405, EC 2.1.1.14). Catalysed by 5-methyltetrahydropteroyltriglutamate--homocysteine methyltransferase: metE (FTW19_25075).

[Reaction sequence 3 (genes listed for only part of it)]
(1) L-Methionine => S-Adenosyl-L-methionine. Orthophosphate + Diphosphate + S-Adenosyl-L-methionine <=> ATP + L-Methionine + H2O (R00177, EC 2.5.1.6). Catalysed by S-adenosylmethionine synthetase: FTW19_24660.
(2) S-Adenosyl-L-methionine => S-Adenosyl-L-homocysteine. S-Adenosyl-L-methionine + DNA cytosine <=> S-Adenosyl-L-homocysteine + 5-Methylcytosine in DNA (R04858, EC 2.1.1.37). Catalysed by DNA (cytosine-5)-methyltransferase 1: FTW19_01355.
(3) S-Adenosyl-L-homocysteine => L-Homocysteine. S-Adenosyl-L-homocysteine + H2O <=> Adenosine + L-Homocysteine (R00192, EC 3.13.2.1). Catalysed by adenosylhomocysteinase: FTW19_24740.
(4) L-Serine + L-Homocysteine => L-Cystathionine. Reaction R01290. No gene is listed for this step.

[Further reactions]
  S-Adenosylmethioninamine => 5'-Methylthioadenosine. S-Adenosylmethioninamine + Putrescine <=> 5'-Methylthioadenosine + Spermidine (R01920, EC 2.5.1.16). Catalysed by spermidine synthase: FTW19_15050.
  5'-Methylthioadenosine => 5-Methylthio-D-ribose. 5'-Methylthioadenosine + H2O <=> Adenine + 5-Methylthio-D-ribose (R01401, EC 3.2.2.9). Catalysed by adenosylhomocysteine nucleosidase: FTW19_15265.
  5'-Methylthioadenosine => S-Methyl-5-thio-D-ribose 1-phosphate. 5'-Methylthioadenosine + Orthophosphate <=> Adenine + S-Methyl-5-thio-D-ribose 1-phosphate (R01402, EC 2.4.2.28). Catalysed by 5'-methylthioadenosine phosphorylase: mtnP (FTW19_18825); purine-nucleoside/S-methyl-5'-thioadenosine phosphorylase / adenosine deaminase: pgeF (FTW19_08625).
  S-Methyl-5-thio-D-ribose 1-phosphate <=> S-Methyl-5-thio-D-ribulose 1-phosphate (R04420, EC 5.3.1.23). Catalysed by methylthioribose-1-phosphate isomerase: mtnA (FTW19_12485).
  S-Adenosyl-L-homocysteine => S-Ribosyl-L-homocysteine. S-Adenosyl-L-homocysteine + H2O <=> S-Ribosyl-L-homocysteine + Adenine (R00194, EC 3.2.2.9). Catalysed by adenosylhomocysteine nucleosidase: FTW19_15265.
  L-Cystathionine <=> L-Cysteine. L-Cystathionine + H2O <=> L-Cysteine + Ammonia + 2-Oxobutanoate (R01001, EC 4.4.1.1). Catalysed by cystathionine gamma-lyase: FTW19_00825, FTW19_06300.
  L-Methionine => Methanethiol. L-Methionine + H2O <=> Methanethiol + Ammonia + 2-Oxobutanoate (R00654, EC 4.4.1.11). Catalysed by methionine-gamma-lyase: FTW19_20960.
  L-Homoserine => O-Acetyl-L-homoserine. Acetyl-CoA + L-Homoserine <=> CoA + O-Acetyl-L-homoserine (R01776, EC 2.3.1.31). Catalysed by homoserine O-acetyltransferase/O-succinyltransferase: FTW19_22765.
  2-Oxobutanoate <=> (S)-2-Aminobutanoate. (S)-2-Aminobutanoate + 2-Oxoglutarate <=> 2-Oxobutanoate + L-Glutamate (R10991, EC 2.6.1.42). Catalysed by branched-chain amino acid aminotransferase: FTW19_24190.
  L-Cysteine <=> Pyruvate. L-Cysteine + H2O <=> Hydrogen sulfide + Pyruvate + Ammonia (R00782, EC 4.4.1.1, 4.4.1.13). Catalysed by cystathionine gamma-lyase: FTW19_00825, FTW19_06300; cysteine-S-conjugate beta-lyase: FTW19_00820.
  3-Sulfino-L-alanine => 3-Sulfinylpyruvate. 3-Sulfino-L-alanine + 2-Oxoglutarate <=> 3-Sulfinylpyruvate + L-Glutamate (R02619, EC 2.6.1.1). Catalysed by aspartate aminotransferase: FTW19_19035.
  Mercaptopyruvate => Pyruvate. Mercaptopyruvate + Thioredoxin <=> Hydrogen sulfide + Pyruvate + Thioredoxin disulfide (R03105, EC 2.8.1.2). Catalysed by thiosulfate/3-mercaptopyruvate sulfurtransferase: sseA (FTW19_02015).
  L-Cysteine <=> Mercaptopyruvate. L-Cysteine + 2-Oxoglutarate <=> Mercaptopyruvate + Glutamate (R00896, EC 2.6.1.1). Catalysed by aspartate aminotransferase: FTW19_19035.
  L-Cysteate <=> 3-Sulfopyruvate. L-Cysteate + 2-Oxoglutarate <=> 3-Sulfopyruvate + L-Glutamate (R02433, EC 2.6.1.1). Catalysed by aspartate aminotransferase: FTW19_19035.
  L-Cystine => Thiocysteine. L-Cystine + H2O <=> Pyruvate + Ammonia + Thiocysteine (R02408, EC 4.4.1.1, 4.4.1.13). Catalysed by cystathionine gamma-lyase: FTW19_00825, FTW19_06300; cysteine-S-conjugate beta-lyase: FTW19_00820.
  L-Serine => Dehydroalanine. L-Serine <=> Dehydroalanine + H2O (R00590, EC 4.3.1.17). Catalysed by L-serine dehydratase: FTW19_12120.
  3-Phosphonooxypyruvate <=> 3-Phospho-D-glycerate. 3-Phospho-D-glycerate + NAD+ <=> 3-Phosphonooxypyruvate + NADH + H+ (R01513, EC 1.1.1.95). Catalysed by D-3-phosphoglycerate dehydrogenase / 2-oxoglutarate reductase: FTW19_04915, FTW19_09590.
  O-Phospho-L-serine => L-Cysteine. O-Phospho-L-serine + Hydrogen sulfide <=> L-Cysteine + Orthophosphate (R07274, EC 2.5.1.47). Catalysed by cysteine synthase: FTW19_02790.
  O-Acetyl-L-serine => S-Sulfo-L-cysteine. O-Acetyl-L-serine + Thiosulfate <=> S-Sulfo-L-cysteine + Acetate (R03132, EC 2.5.1.144). Catalysed by S-sulfo-L-cysteine synthase (O-acetyl-L-serine-dependent): FTW19_00640.
  (2R)-3-Sulfolactate <=> 3-Sulfopyruvate. (2R)-3-Sulfolactate + NAD+ <=> 3-Sulfopyruvate + NADH + H+ (R07136, EC 1.1.1.37). Catalysed by malate dehydrogenase: mdh (FTW19_18360).

Name of this pathway: Cysteine and methionine metabolism - Terriglobus albidus
KEGG pathway talb00270
Class: Metabolism > Amino acid metabolism

[Modules complete in this genome]
  Cysteine biosynthesis, serine => cysteine (M00021)
